L-valine biosynthesis in Winslowiella iniecta

Class: Amino-acid biosynthesis. Proteins placed by automatic annotation (unreviewed entries).

Sub-pathway: L-valine from pyruvate
Step 1 of 4: acetolactate synthase (EC 2.2.1.6). Genes: NG42_15460 (A0A0L7T066), ilvH (NG42_14725, A0A0L7T0T9), NG42_14720 (A0A0L7TA85)
  2 pyruvate + H(+) = (2S)-2-acetolactate + CO2 [RHEA:25249]
Step 2 of 4: ketol-acid reductoisomerase (NADP(+)) (EC 1.1.1.86); ketol-acid reductoisomerase [NAD(P)(+)] (EC 1.1.1.383). Genes: ilvC (NG42_15490, A0A0L7SZS3)
  (2R)-2,3-dihydroxy-3-methylbutanoate + NADP(+) = (2S)-2-acetolactate + NADPH + H(+) [RHEA:22068]
  (2R,3R)-2,3-dihydroxy-3-methylpentanoate + NADP(+) = (S)-2-ethyl-2-hydroxy-3-oxobutanoate + NADPH + H(+) [RHEA:13493]
Step 3 of 4: dihydroxy-acid dehydratase (EC 4.2.1.9). Genes: ilvD (NG42_15475, A0A0L7T8T9)
  (2R,3R)-2,3-dihydroxy-3-methylpentanoate = (S)-3-methyl-2-oxopentanoate + H2O [RHEA:27694]
  (2R)-2,3-dihydroxy-3-methylbutanoate = 3-methyl-2-oxobutanoate + H2O [RHEA:24809]
Step 4 of 4: branched-chain-amino-acid transaminase (EC 2.6.1.42). Genes: ilvE (NG42_15470, A0A0L7T8T6)
  L-leucine + 2-oxoglutarate = 4-methyl-2-oxopentanoate + L-glutamate [RHEA:18321]
  L-isoleucine + 2-oxoglutarate = (S)-3-methyl-2-oxopentanoate + L-glutamate [RHEA:24801]
  L-valine + 2-oxoglutarate = 3-methyl-2-oxobutanoate + L-glutamate [RHEA:24813]
